One subsystem of AGORA2 Pseudomonas putida DLL E4, a genome-scale metabolic model of Pseudomonas putida DLL E4, version 2.01: 52 reactions and 38 genes.
Reactions are grouped by the subsystem they have in other AGORA2 strains.

1. Adenylate Kinase, EC 2.7.4.3
   AMP + ATP ⇌ 2 ADP  (cytoplasm)
   Genes: Pseudomonas_putida_DLL_E4__.RAST.CDS.1501 or Pseudomonas_putida_DLL_E4__.RAST.CDS.1151
   Rhea 12976; KEGG R00127; MetaNetX MNXR95450

2. adenylate kinase (Inorganic triphosphate), EC 2.7.4.3
   AMP + triphosphate(5-) ⇌ ADP + Diphosphate  (cytoplasm)
   Genes: Pseudomonas_putida_DLL_E4__.RAST.CDS.1501 or Pseudomonas_putida_DLL_E4__.RAST.CDS.1151
   MetaNetX MNXR480

3. Adenylate Cyclase, EC 4.6.1.1
   ATP → 3,5-cyclic AMP(1-) + Diphosphate  (cytoplasm)
   Genes: Pseudomonas_putida_DLL_E4__.RAST.CDS.5724 or Pseudomonas_putida_DLL_E4__.RAST.CDS.5895 or Pseudomonas_putida_DLL_E4__.RAST.CDS.5763 or Pseudomonas_putida_DLL_E4__.RAST.CDS.5724 or Pseudomonas_putida_DLL_E4__.RAST.CDS.5895 or Pseudomonas_putida_DLL_E4__.RAST.CDS.5763
   Rhea 15392; KEGG R00089; MetaNetX MNXR95444

4. ADPribose Diphosphatase, EC 3.6.1.13
   ADPribose + H2O → AMP + 2 H+ + alpha-D-Ribose 5-phosphate  (cytoplasm)
   Genes: Pseudomonas_putida_DLL_E4__.RAST.CDS.5436
   MetaNetX MNXR95480

5. Adenylosuccinate Synthase, EC 6.3.4.4
   L-aspartate + GTP + IMP → N6-(1,2-Dicarboxyethyl)-AMP + GDP + 2 H+ + phosphate  (cytoplasm)
   Genes: Pseudomonas_putida_DLL_E4__.RAST.CDS.5406
   Rhea 15756; KEGG R01135; MetaNetX MNXR95495

6. AMP nucleosidase, EC 3.2.2.4
   AMP + H2O → Adenine + alpha-D-Ribose 5-phosphate  (cytoplasm)
   Genes: Pseudomonas_putida_DLL_E4__.RAST.CDS.5287
   MetaNetX MNXR68363

7. Purine-Nucleoside Phosphorylase (Adenosine), EC 2.4.2.1
   Adenosine + phosphate ⇌ Adenine + alpha-D-Ribose 1-phosphate  (cytoplasm)
   Genes: Pseudomonas_putida_DLL_E4__.RAST.CDS.5687
   Rhea 27645; KEGG R01561; MetaNetX MNXR103343

8. Purine-Nucleoside Phosphorylase (Xanthosine), EC 2.4.2.-, 2.4.2.1
   phosphate + xanthosine ⇌ alpha-D-Ribose 1-phosphate + Xanthine  (cytoplasm)
   Genes: Pseudomonas_putida_DLL_E4__.RAST.CDS.5687
   Rhea 27641; KEGG R02297; MetaNetX MNXR103349

9. Ap4A hydrolase, EC 3.6.1.41
   P(1),P(4)-bis(5-adenosyl) tetraphosphate(4-) + H2O → 2 ADP + 2 H+  (cytoplasm)
   Genes: Pseudomonas_putida_DLL_E4__.RAST.CDS.412
   MetaNetX MNXR734

10. 3, 5-Bisphosphate Nucleotidase, EC 3.1.3.7, 3.1.3.97
   H2O + adenosine 3,5-bismonophosphate(4-) → AMP + phosphate  (cytoplasm)
   Genes: Pseudomonas_putida_DLL_E4__.RAST.CDS.264
   Rhea 10043; KEGG R00188; MetaNetX MNXR96321

11. Cytidylate Kinase (CMP), EC 2.7.4.14, 2.7.4.25
   ATP + CMP ⇌ ADP + CDP  (cytoplasm)
   Genes: Pseudomonas_putida_DLL_E4__.RAST.CDS.1777
   Rhea 11603; KEGG R00512; MetaNetX MNXR97047

12. Nucleoside-Diphosphate Kinase (ATP:CDP), EC 2.7.4.6
   ATP + CDP ⇌ ADP + CTP  (cytoplasm)
   Genes: Pseudomonas_putida_DLL_E4__.RAST.CDS.907
   Rhea 25240; KEGG R00570; MetaNetX MNXR101936

13. dCTP deaminase, EC 3.5.4.13
   CTP + H2O + H+ → Ammonium + UTP  (cytoplasm)
   Genes: Pseudomonas_putida_DLL_E4__.RAST.CDS.4805
   MetaNetX MNXR82167

14. CTP Synthase (NH3), EC 6.3.4.2
   ATP + Ammonium + UTP → ADP + CTP + 2 H+ + phosphate  (cytoplasm)
   Genes: Pseudomonas_putida_DLL_E4__.RAST.CDS.1551 or Pseudomonas_putida_DLL_E4__.RAST.CDS.1201
   Rhea 16600; KEGG R00571; MetaNetX MNXR96944

15. Nucleoside-Diphosphate Kinase (ATP:UDP), EC 2.7.4.6
   ATP + UDP ⇌ ADP + UTP  (cytoplasm)
   Genes: Pseudomonas_putida_DLL_E4__.RAST.CDS.907
   Rhea 25101; KEGG R00156; MetaNetX MNXR101935

16. Ribonucleoside-Diphosphate Reductase (CDP), EC 1.17.4.1
   CDP + Reduced thioredoxin → dCDP + H2O + Oxidized thioredoxin  (cytoplasm)
   Genes: Pseudomonas_putida_DLL_E4__.RAST.CDS.3703 or Pseudomonas_putida_DLL_E4__.RAST.CDS.4730 or Pseudomonas_putida_DLL_E4__.RAST.CDS.3701 or Pseudomonas_putida_DLL_E4__.RAST.CDS.4728
   KEGG R02024; MetaNetX MNXR104064

17. Cytidylate Kinase (dCMP), EC 2.7.4.13, 2.7.4.14, 2.7.4.25
   ATP + dCMP ⇌ ADP + dCDP  (cytoplasm)
   Genes: Pseudomonas_putida_DLL_E4__.RAST.CDS.1777
   Rhea 25097; KEGG R01665; MetaNetX MNXR97053

18. Nucleoside-Diphosphate Kinase (ATP:dCDP), EC 2.7.4.6
   ATP + dCDP ⇌ ADP + dCTP  (cytoplasm)
   Genes: Pseudomonas_putida_DLL_E4__.RAST.CDS.907
   Rhea 27681; KEGG R02326; MetaNetX MNXR101939

19. dCTP deaminase, EC 3.5.4.13
   dCTP + H2O + H+ → dUTP + Ammonium  (cytoplasm)
   Genes: Pseudomonas_putida_DLL_E4__.RAST.CDS.4805
   Rhea 22683; KEGG R02325; MetaNetX MNXR97201

20. Nucleoside-Diphosphate Kinase (ATP:dUDP), EC 2.7.4.6
   ATP + dUDP ⇌ ADP + dUTP  (cytoplasm)
   Genes: Pseudomonas_putida_DLL_E4__.RAST.CDS.907
   Rhea 28585; KEGG R02331; MetaNetX MNXR101938

21. Deoxyguanylate Kinase (dGMP:ATP), EC 2.7.4.12, 2.7.4.13, 2.7.4.8
   ATP + dGMP ⇌ ADP + dGDP  (cytoplasm)
   Genes: Pseudomonas_putida_DLL_E4__.RAST.CDS.6031 or Pseudomonas_putida_DLL_E4__.RAST.CDS.4486
   Rhea 12700; KEGG R02090; MetaNetX MNXR97320

22. Nucleoside-Diphosphate Kinase (ATP:dGDP), EC 2.7.4.6
   ATP + dGDP ⇌ ADP + dGTP  (cytoplasm)
   Genes: Pseudomonas_putida_DLL_E4__.RAST.CDS.907
   Rhea 27693; KEGG R01857; MetaNetX MNXR96118

23. Deoxyuridine Phosphorylase, EC 2.4.2.1, 2.4.2.2, 2.4.2.3, 2.4.2.4
   Deoxyuridine + phosphate ⇌ 2-Deoxy-D-ribose 1-phosphate + uracil  (cytoplasm)
   Genes: Pseudomonas_putida_DLL_E4__.RAST.CDS.5687
   Rhea 22827; KEGG R02484; MetaNetX MNXR97818

24. Guanylate Kinase (GMP:ATP), EC 2.7.4.8
   ATP + GMP ⇌ ADP + GDP  (cytoplasm)
   Genes: Pseudomonas_putida_DLL_E4__.RAST.CDS.6031 or Pseudomonas_putida_DLL_E4__.RAST.CDS.4486
   Rhea 20783; KEGG R00332; MetaNetX MNXR100144

25. IMP Dehydrogenase, EC 1.1.1.205
   H2O + IMP + NAD+ → H+ + NADH + Xanthosine 5-phosphate  (cytoplasm)
   Genes: Pseudomonas_putida_DLL_E4__.RAST.CDS.1060 or Pseudomonas_putida_DLL_E4__.RAST.CDS.1395
   Rhea 11711; KEGG R01130; MetaNetX MNXR100830

26. 5-Nucleotidase (XMP), EC 3.1.3.5
   H2O + Xanthosine 5-phosphate → phosphate + xanthosine  (cytoplasm)
   Genes: Pseudomonas_putida_DLL_E4__.RAST.CDS.2414
   Rhea 28533; KEGG R02719; MetaNetX MNXR102029

27. Xanthosine hydrolase, EC 3.2.2.8
   H2O + xanthosine → D-ribose + Xanthine  (cytoplasm)
   Genes: Pseudomonas_putida_DLL_E4__.RAST.CDS.2373
   MetaNetX MNXR70077

28. Inosine hydrolase, EC 3.2.2.8
   H2O + Inosine → Hypoxanthine + D-ribose  (cytoplasm)
   Genes: Pseudomonas_putida_DLL_E4__.RAST.CDS.2373
   MetaNetX MNXR69281

29. hypoxanthine dehydrogenase, EC 1.17.1.4
   H2O + Hypoxanthine + NAD+ → H+ + NADH + Xanthine  (cytoplasm)
   Genes: Pseudomonas_putida_DLL_E4__.RAST.CDS.4343 or Pseudomonas_putida_DLL_E4__.RAST.CDS.4342 or Pseudomonas_putida_DLL_E4__.RAST.CDS.4342
   Rhea 24673; KEGG R01768; MetaNetX MNXR100747

30. Nucleoside-Diphosphate Kinase (ATP:GDP), EC 2.7.4.6
   ATP + GDP ⇌ ADP + GTP  (cytoplasm)
   Genes: Pseudomonas_putida_DLL_E4__.RAST.CDS.907
   Rhea 27689; KEGG R00330; MetaNetX MNXR96119

31. 5-Nucleotidase (AMP), EC 3.1.3.5
   AMP + H2O → Adenosine + phosphate  (cytoplasm)
   Genes: Pseudomonas_putida_DLL_E4__.RAST.CDS.2414
   Rhea 29378; KEGG R00183; MetaNetX MNXR102037

32. 5-Nucleotidase (dGMP), EC 3.1.3.5, 3.1.3.89
   dGMP + H2O → Deoxyguanosine + phosphate  (cytoplasm)
   Genes: Pseudomonas_putida_DLL_E4__.RAST.CDS.2414
   Rhea 29382; KEGG R01968; MetaNetX MNXR102038

33. 5-Nucleotidase (GMP), EC 3.1.3.5
   GMP + H2O → Guanosine + phosphate  (cytoplasm)
   Genes: Pseudomonas_putida_DLL_E4__.RAST.CDS.2414
   Rhea 27717; KEGG R01227; MetaNetX MNXR100381

34. Guanosine ribohydrolase, EC 3.2.2.1
   Guanosine + H2O → Guanine + D-ribose  (cytoplasm)
   Genes: Pseudomonas_putida_DLL_E4__.RAST.CDS.2373
   MetaNetX MNXR69180

35. guanosine-3,5-bis(diphosphate) 3-diphosphatase, EC 3.1.7.2
   H2O + Guanosine 3,5-bis(diphosphate) → GDP + Diphosphate  (cytoplasm)
   Genes: Pseudomonas_putida_DLL_E4__.RAST.CDS.6037 or Pseudomonas_putida_DLL_E4__.RAST.CDS.1666 or Pseudomonas_putida_DLL_E4__.RAST.CDS.1278 or Pseudomonas_putida_DLL_E4__.RAST.CDS.2364
   MetaNetX MNXR69771

36. Ribonucleoside-Diphosphate Reductase (ADP), EC 1.17.4.1
   ADP + Reduced thioredoxin → dADP + H2O + Oxidized thioredoxin  (cytoplasm)
   Genes: Pseudomonas_putida_DLL_E4__.RAST.CDS.4730 or Pseudomonas_putida_DLL_E4__.RAST.CDS.3703 or Pseudomonas_putida_DLL_E4__.RAST.CDS.3701 or Pseudomonas_putida_DLL_E4__.RAST.CDS.4728
   KEGG R02017; MetaNetX MNXR104060

37. guanylate kinase (GMPdATP), EC 2.7.4.8
   dATP + GMP ⇌ dADP + GDP  (cytoplasm)
   Genes: Pseudomonas_putida_DLL_E4__.RAST.CDS.4486 or Pseudomonas_putida_DLL_E4__.RAST.CDS.6031
   MetaNetX MNXR69139

38. Nucleoside-Diphosphate Kinase (ATP:dADP), EC 2.7.4.6
   ATP + dADP ⇌ ADP + dATP  (cytoplasm)
   Genes: Pseudomonas_putida_DLL_E4__.RAST.CDS.907
   Rhea 27677; KEGG R01137; MetaNetX MNXR101940

39. ATP:AMP Phosphotransferase Ec:2.7.4.11
   ATP + dAMP(2-) ⇌ ADP + dADP  (cytoplasm)
   Genes: Pseudomonas_putida_DLL_E4__.RAST.CDS.1501 or Pseudomonas_putida_DLL_E4__.RAST.CDS.1151
   MetaNetX MNXR68634

40. Ribonucleoside-Diphosphate Reductase (GDP), EC 1.17.4.1
   GDP + Reduced thioredoxin → dGDP + H2O + Oxidized thioredoxin  (cytoplasm)
   Genes: Pseudomonas_putida_DLL_E4__.RAST.CDS.3703 or Pseudomonas_putida_DLL_E4__.RAST.CDS.4730 or Pseudomonas_putida_DLL_E4__.RAST.CDS.3701 or Pseudomonas_putida_DLL_E4__.RAST.CDS.4728
   KEGG R02019; MetaNetX MNXR104062

41. Ribonucleoside-Diphosphate Reductase (UDP), EC 1.17.4.1
   Reduced thioredoxin + UDP → dUDP + H2O + Oxidized thioredoxin  (cytoplasm)
   Genes: Pseudomonas_putida_DLL_E4__.RAST.CDS.3703 or Pseudomonas_putida_DLL_E4__.RAST.CDS.4730 or Pseudomonas_putida_DLL_E4__.RAST.CDS.4728 or Pseudomonas_putida_DLL_E4__.RAST.CDS.3701
   KEGG R02018; MetaNetX MNXR104066

42. Sulfate Adenylyltransferase, EC 2.7.7.4
   ATP + H+ + sulfate → 5-adenylyl sulfate(2-) + Diphosphate  (cytoplasm)
   Genes: Pseudomonas_putida_DLL_E4__.RAST.CDS.5043 or Pseudomonas_putida_DLL_E4__.RAST.CDS.5042
   KEGG R00529; MetaNetX MNXR104240

43. Adenylyl-Sulfate Kinase, EC 2.7.1.25
   5-adenylyl sulfate(2-) + ATP → ADP + H+ + Phosphoadenosine phosphosulfate  (cytoplasm)
   Genes: Pseudomonas_putida_DLL_E4__.RAST.CDS.5042
   Rhea 24155; KEGG R00509; MetaNetX MNXR95159

44. Thymidylate Synthase, EC 2.1.1.45
   dUMP + 5,10-Methylenetetrahydrofolate → 7,8-Dihydrofolate + dTMP  (cytoplasm)
   Genes: Pseudomonas_putida_DLL_E4__.RAST.CDS.5669
   KEGG R02101; MetaNetX MNXR104889

45. DTMP Kinase, EC 2.7.4.12, 2.7.4.13, 2.7.4.9
   ATP + dTMP → ADP + dTDP  (cytoplasm)
   Genes: Pseudomonas_putida_DLL_E4__.RAST.CDS.3058 or Pseudomonas_putida_DLL_E4__.RAST.CDS.1926
   Rhea 13520; KEGG R02094; MetaNetX MNXR97804

46. Nucleoside-Diphosphate Kinase (ATP:dTDP), EC 2.7.4.6
   ATP + dTDP ⇌ ADP + dTTP  (cytoplasm)
   Genes: Pseudomonas_putida_DLL_E4__.RAST.CDS.907
   Rhea 27685; KEGG R02093; MetaNetX MNXR101937

47. UMP Kinase, EC 2.7.4.14, 2.7.4.22, 2.7.4.4
   ATP + UMP ⇌ ADP + UDP  (cytoplasm)
   KEGG R00158; MetaNetX MNXR105118

48. ITPcytidine 5-phosphotransferase, EC 2.7.4.14
   Cytidine + ITP(3-) → CMP + H+ + IDP(3-)  (cytoplasm)
   Genes: Pseudomonas_putida_DLL_E4__.RAST.CDS.1777
   MetaNetX MNXR73711

49. Nucleoside-Diphosphate Kinase (ATP:IDP), EC 2.7.4.6
   ATP + IDP(3-) ⇌ ADP + ITP(3-)  (cytoplasm)
   Genes: Pseudomonas_putida_DLL_E4__.RAST.CDS.907
   Rhea 30350; KEGG R00722; MetaNetX MNXR101941

50. Deoxyadenosine Deaminase, EC 3.5.4.4
   2-deoxyadenosine + H2O + H+ → Deoxyinosine + Ammonium  (cytoplasm)
   Genes: Pseudomonas_putida_DLL_E4__.RAST.CDS.618
   Rhea 28193; KEGG R02556; MetaNetX MNXR97076

51. Deoxyadenosine Kinase, EC 2.7.1.145, 2.7.1.74, 2.7.1.76
   ATP + 2-deoxyadenosine → ADP + dAMP(2-) + H+  (cytoplasm)
   Rhea 23455; KEGG R02089; MetaNetX MNXR97079

52. 5-Nucleotidase (dAMP), EC 3.1.3.5, 3.1.3.89
   dAMP(2-) + H2O → 2-deoxyadenosine + phosphate  (cytoplasm)
   Genes: Pseudomonas_putida_DLL_E4__.RAST.CDS.2414
   Rhea 29374; KEGG R02088; MetaNetX MNXR102036

Subsystem: Nucleotide interconversion